Vancomycin resistance - Corynebacterium aquatimens
KEGG pathway caqm01502
Organism: Corynebacterium aquatimens (Prokaryotes > Bacteria > Actinomycetota > Corynebacterium)
The steps and any description are KEGG's general ones. This genome's genes are matched to them by orthology.
Class: Human Diseases > Drug resistance: antimicrobial

[Genes]
* ddl (CAQUA_06485): D-alanine--D-alanine ligase [K01921; EC 6.3.2.4]
* alr (CAQUA_09605): Alanine racemase [K01775; EC 5.1.1.1]
* murF (CAQUA_03905): UDP-N-acetylmuramoyl-tripeptide--D-alanyl-D-alanine ligase [K01929; EC 6.3.2.10]
* mraY (CAQUA_03910): Phospho-N-acetylmuramoyl-pentapeptide-transferase [K01000; EC 2.7.8.13]
* murG (CAQUA_03925): UDP-N-acetylglucosamine--N-acetylmuramyl-(pentapeptide) pyrophosphoryl-undecaprenol N-acetylglucosamine transferase [K02563; EC 2.4.1.227]
